Cationic antimicrobial peptide (CAMP) resistance - Borrelia puertoricensis
KEGG pathway bpur01503
Organism: Borrelia puertoricensis (Prokaryotes > Bacteria > Spirochaetota > Borrelia)
Derived from the reference map by orthology, which does not show that the pathway is active here.
Class: Human Diseases > Drug resistance: antimicrobial

[Interactions and regulation (reference wiring, genes placed by orthology)]
* bpuSUM_000140 [acrA] binds bpuSUM_000139 [acrB].
* The complex of bpuSUM_000140 [acrA] + bpuSUM_000139 [acrB] binds bpuSUM_000141 [tolC].

[Genes]
* bpuSUM_000631: LysM peptidoglycan-binding domain-containing protein [K01448; EC 3.5.1.28]
* bpuSUM_000672: N-acetylmuramoyl-L-alanine amidase [K01448; EC 3.5.1.28]
* bpuSUM_000802: trypsin-like peptidase domain-containing protein [K04771; EC 3.4.21.107]
* bpuSUM_000140: efflux RND transporter periplasmic adaptor subunit [K03585]
* bpuSUM_000139: efflux RND transporter permease subunit [K18138]
* bpuSUM_000141: TolC family protein [K12340]
